A KEGG organism pathway
Organism: Nocardia arthritidis (Prokaryotes > Bacteria > Actinomycetota > Nocardia)
Derived from the reference map by orthology, which does not show that the pathway is active here.
Only part of this genome's gene assignments is listed here.

## Reactions
Anthranilate => Anthraniloyl-CoA. ATP + Anthranilate + CoA <=> AMP + Diphosphate + Anthraniloyl-CoA (R00982, EC 6.2.1.32). Catalysed by 2-aminobenzoate-CoA ligase: F5544_00280, F5544_18265.
Anthraniloyl-CoA => 2-Amino-5-oxocyclohex-1-enecarbonyl-CoA. Anthraniloyl-CoA + Oxygen + 2 NADH + 2 H+ <=> 2-Amino-5-oxocyclohex-1-enecarbonyl-CoA + H2O + 2 NAD+ (R03998, EC 1.14.13.40). Catalysed by anthraniloyl-CoA monooxygenase: F5544_00285.
Anthraniloyl-CoA => 2-Amino-5-oxocyclohex-1-enecarbonyl-CoA. Anthraniloyl-CoA + Oxygen + 2 NADPH + 2 H+ <=> 2-Amino-5-oxocyclohex-1-enecarbonyl-CoA + H2O + 2 NADP+ (R03999, EC 1.14.13.40). Catalysed by anthraniloyl-CoA monooxygenase: F5544_00285.
Benzoyl phosphate => Benzoate. Benzoyl phosphate + H2O <=> Benzoate + Orthophosphate (R01421, EC 3.6.1.7). Catalysed by acylphosphatase: F5544_33955.
4-Hydroxy-3-methoxy-benzaldehyde => Vanillate. 4-Hydroxy-3-methoxy-benzaldehyde + NAD+ + H2O <=> Vanillate + NADH + H+ (R05699, EC 1.2.1.67). Catalysed by vanillin dehydrogenase: F5544_32645.
4-Hydroxyphenylglyoxylate => 4-Hydroxybenzaldehyde. 4-Hydroxyphenylglyoxylate <=> 4-Hydroxybenzaldehyde + CO2 (R02672, EC 4.1.1.7). Catalysed by benzoylformate decarboxylase: F5544_30760.
alpha-Oxo-benzeneacetic acid => Benzaldehyde. alpha-Oxo-benzeneacetic acid <=> Benzaldehyde + CO2 (R01764, EC 4.1.1.7). Catalysed by benzoylformate decarboxylase: F5544_30760.
Crotonoyl-CoA => (S)-3-Hydroxybutanoyl-CoA. (S)-3-Hydroxybutanoyl-CoA <=> Crotonoyl-CoA + H2O (R03026, EC 4.2.1.17). Catalysed by enoyl-CoA hydratase: F5544_07190, F5544_34830.
Benzonitrile => Benzoate. Benzonitrile + 2 H2O <=> Benzoate + Ammonia (R05591, EC 3.5.5.1). Catalysed by nitrilase: F5544_24820.
Benzamide => Benzoate. Benzamide + H2O <=> Benzoate + Ammonia (R05590, EC 3.5.1.4). Catalysed by amidase: F5544_02205, F5544_06715, F5544_12090, F5544_12470, F5544_19250, F5544_23180, F5544_23185, F5544_36215, F5544_38700.

This pathway is Aminobenzoate degradation - Nocardia arthritidis.
KEGG pathway nah00627
Class: Metabolism > Xenobiotics biodegradation and metabolism
